RNA biosynthesis > RNA polymerase II-dependent transcription > transcription co-activation > MEDIATOR complex > tail module > component MED16
Zea mays, MapMan bin assignment (MapMan store resource 537)

Identifier: 15.3.4.4.3.6
Parent bin: RNA biosynthesis > RNA polymerase II-dependent transcription > transcription co-activation > MEDIATOR complex > tail module

Genes assigned to this bin (1):
- LOC100216950 (uncharacterized LOC100216950)
